Organism: Acinetobacter amyesii. Proteins placed by automatic annotation (unreviewed entries).

Sub-pathway: (S)-dihydroorotate from bicarbonate
Step 1 of 3: carbamoyl-phosphate synthase (glutamine-hydrolyzing) (EC 6.3.5.5); glutaminase (EC 3.5.1.2). Genes: carA (B1202_14640, A0A1T1GQU6)
  hydrogencarbonate + L-glutamine + 2 ATP + H2O = carbamoyl phosphate + L-glutamate + 2 ADP + phosphate + 2 H(+) [RHEA:18633]
  L-glutamine + H2O = L-glutamate + NH4(+) [RHEA:15889]
Step 1 of 3: carbamoyl-phosphate synthase (glutamine-hydrolyzing) (EC 6.3.5.5); carbamoyl-phosphate synthase (ammonia) (EC 6.3.4.16). Genes: carB (B1202_14645, A0A1T1GQV5)
  hydrogencarbonate + L-glutamine + 2 ATP + H2O = carbamoyl phosphate + L-glutamate + 2 ADP + phosphate + 2 H(+) [RHEA:18633]
  hydrogencarbonate + NH4(+) + 2 ATP = carbamoyl phosphate + 2 ADP + phosphate + 2 H(+) [RHEA:18029]
Step 2 of 3: aspartate carbamoyltransferase (EC 2.1.3.2). Genes: pyrB (B1202_00740, A0A1T1H5V5)
  carbamoyl phosphate + L-aspartate = N-carbamoyl-L-aspartate + phosphate + H(+) [RHEA:20013]
Step 3 of 3: dihydroorotase (EC 3.5.2.3). Genes: pyrC (B1202_03305, A0A1T1H7J6)
  (S)-dihydroorotate + H2O = N-carbamoyl-L-aspartate + H(+) [RHEA:24296]

Sub-pathway: orotate from (S)-dihydroorotate (quinone route)
Step 1 of 1: dihydroorotate dehydrogenase (quinone) (EC 1.3.5.2). Genes: pyrD (B1202_01950, A0A1T1H6F5)
  (S)-dihydroorotate + a quinone = orotate + a quinol [RHEA:30187]

Sub-pathway: UMP from orotate
Step 1 of 2: orotate phosphoribosyltransferase (EC 2.4.2.10). Genes: pyrE (B1202_10700, A0A1T1GWK7)
  orotidine 5'-phosphate + diphosphate = orotate + 5-phospho-alpha-D-ribose 1-diphosphate [RHEA:10380]
Step 2 of 2: orotidine-5'-phosphate decarboxylase (EC 4.1.1.23). Genes: pyrF (B1202_02155, A0A1T1H6Z8)
  orotidine 5'-phosphate + H(+) = UMP + CO2 [RHEA:11596]

Pathway: UMP biosynthesis via de novo pathway (pyrimidine metabolism) in Acinetobacter amyesii.
